Coenzymes and prosthetic groups in Niabella soli DSM 19437 JS13 8 DSM 19437
Subsystem of EMBL GEMs Niabella soli DSM 19437 JS13 8 DSM 19437, a genome-scale metabolic model of Niabella soli DSM 19437 JS13 8 DSM 19437. It holds 3 reactions and 2 genes.
The model file names no subsystems; reactions are grouped by the subsystem or pathway that their identifiers have in BiGG, VMH, KEGG or MetaCyc, so a group may be only a fragment of its pathway.

- 2 S-Adenosyl-L-methionine + Uroporphyrinogen III -> 2 S-Adenosyl-L-homocysteine + 2 H+ + Dihydrosirohydrochlorin in the cytosol. Uroporphyrinogen methyltransferase (EC 2.1.1.107), encoded by WP_008587902.1.
- NAD+ + Dihydrosirohydrochlorin -> H+ + NADH + Sirohydrochlorin in the cytosol. Sirohydrochlorin dehydrogenase  NAD (EC 1.3.1.76), encoded by WP_008587895.1.
- Fe2+ + Sirohydrochlorin -> 2 H+ + Siroheme in the cytosol. Sirohydrochlorin ferrochetalase (EC 4.99.1.4), no gene assigned.

Genes: WP_008587895.1, WP_008587902.1